A KEGG organism pathway
Organism: Paenibacillus ihbetae (Prokaryotes > Bacteria > Bacilli > Paenibacillus)
The steps and any description are KEGG's general ones. This genome's genes are matched to them by orthology.
Only part of this genome's gene assignments is listed here.

[Reactions]
  di-trans,poly-cis-Undecaprenyl diphosphate => di-trans,poly-cis-Undecaprenyl phosphate. di-trans,poly-cis-Undecaprenyl diphosphate + H2O <=> di-trans,poly-cis-Undecaprenyl phosphate + Orthophosphate (R05627, EC 3.6.1.27). Catalysed by undecaprenyl-diphosphatase: BBD41_10775, BBD41_20840, BBD41_28205.
  UDP-N-acetyl-D-glucosamine + di-trans,poly-cis-Undecaprenyl phosphate => N-Acetyl-alpha-D-glucosaminyl-diphospho-ditrans,octacis-undecaprenol. UDP-N-acetyl-D-glucosamine + di-trans,poly-cis-Undecaprenyl phosphate <=> N-Acetyl-alpha-D-glucosaminyl-diphospho-ditrans,octacis-undecaprenol + UMP (R12859, EC 2.7.8.33). Catalysed by UDP-GlcNAc:undecaprenyl-phosphate/decaprenyl-phosphate GlcNAc-1-phosphate transferase: BBD41_16485.
  N-Acetyl-alpha-D-glucosaminyl-diphospho-ditrans,octacis-undecaprenol + UDP-N-acetyl-D-mannosamine => N-Acetyl-beta-D-mannosaminyl-(1->4)-N-acetyl-alpha-D-glucosaminyl-diphospho-ditrans,octacis-undecaprenol. UDP-N-acetyl-D-mannosamine + N-Acetyl-alpha-D-glucosaminyl-diphospho-ditrans,octacis-undecaprenol <=> N-Acetyl-beta-D-mannosaminyl-(1->4)-N-acetyl-alpha-D-glucosaminyl-diphospho-ditrans,octacis-undecaprenol + UDP (R06129, EC 2.4.1.187). Catalysed by N-acetylglucosaminyldiphosphoundecaprenol N-acetyl-beta-D-mannosaminyltransferase: BBD41_16480.
  UDP-D-glucose + 1,2-Diacyl-sn-glycerol => beta-Glc-DAG. UDP-D-glucose + 1,2-Diacyl-sn-glycerol <=> UDP + beta-Glc-DAG (R12898, EC 2.4.1.315). Catalysed by processive 1,2-diacylglycerol beta-glucosyltransferase: BBD41_19320, BBD41_20170, BBD41_27040.
  UDP-D-glucose + beta-Glc-DAG => Glc2-DAG. UDP-D-glucose + beta-Glc-DAG <=> UDP + Glc2-DAG (R12899, EC 2.4.1.315). Catalysed by processive 1,2-diacylglycerol beta-glucosyltransferase: BBD41_19320, BBD41_20170, BBD41_27040.
  Phosphatidylglycerol + Glc2-DAG => GroP-Glc2DAG. Phosphatidylglycerol + Glc2-DAG <=> 1,2-Diacyl-sn-glycerol + GroP-Glc2DAG (R12900, EC 2.7.8.20). Catalysed by lipoteichoic acid synthase: BBD41_22275.
  Phosphatidylglycerol + GroP-Glc2DAG => Polyglycerolphosphate lipoteichoic acid. n Phosphatidylglycerol + GroP-Glc2DAG <=> n 1,2-Diacyl-sn-glycerol + Polyglycerolphosphate lipoteichoic acid (R12901). Catalysed by lipoteichoic acid synthase: BBD41_22275.
  Phosphatidylglycerol + GroP-Gal-Glc-DAG => Polyglycerolphosphate lipoteichoic acid. n Phosphatidylglycerol + GroP-Gal-Glc-DAG <=> n 1,2-Diacyl-sn-glycerol + Polyglycerolphosphate lipoteichoic acid (R12813). Catalysed by lipoteichoic acid synthase: BBD41_22275.

[Other genes on the map]
  BBD41_10470: transcriptional regulator [K01005; EC 2.7.8.-]
  BBD41_23015: transcriptional regulator [K01005; EC 2.7.8.-]

Name of this pathway: Teichoic acid biosynthesis - Paenibacillus ihbetae
KEGG pathway pib00552
Class: Metabolism > Glycan biosynthesis and metabolism
